Organism: Kushneria phosphatilytica. Proteins placed by automatic annotation (unreviewed entries).

Sub-pathway: 2,5-dioxopentanoate from D-glucarate
Step 2 of 2: 5-dehydro-4-deoxyglucarate dehydratase (EC 4.2.1.41). Genes: kdgD (FY550_10960, A0A1S1NU88)
  5-dehydro-4-deoxy-D-glucarate + H(+) = 2,5-dioxopentanoate + CO2 + H2O [RHEA:24608]

Pathway: D-glucarate degradation (carbohydrate acid metabolism) in Kushneria phosphatilytica.
